Organism: Shewanella mangrovi. Proteins placed by automatic annotation (unreviewed entries).

Sub-pathway: pyridoxine 5'-phosphate from D-erythrose 4-phosphate
Step 1 of 5: erythrose-4-phosphate dehydrogenase (EC 1.2.1.72). Genes: gapA (HR45_10305, A0A094LQH1)
  D-erythrose 4-phosphate + NAD(+) + H2O = 4-phospho-D-erythronate + NADH + 2 H(+) [RHEA:12056]
Step 2 of 5: 4-phosphoerythronate dehydrogenase (EC 1.1.1.290). Genes: pdxB (HR45_14970, A0A094JFD8)
  4-phospho-D-erythronate + NAD(+) = (R)-3-hydroxy-2-oxo-4-phosphooxybutanoate + NADH + H(+) [RHEA:18829]
Step 3 of 5: phosphoserine transaminase (EC 2.6.1.52). Genes: serC (HR45_02830, A0A094JK20)
  O-phospho-L-serine + 2-oxoglutarate = 3-phosphooxypyruvate + L-glutamate [RHEA:14329]
  4-(phosphooxy)-L-threonine + 2-oxoglutarate = (R)-3-hydroxy-2-oxo-4-phosphooxybutanoate + L-glutamate [RHEA:16573]
Step 4 of 5: 4-hydroxythreonine-4-phosphate dehydrogenase (EC 1.1.1.262). Genes: pdxA (HR45_12840, A0A094JWY7)
  4-(phosphooxy)-L-threonine + NAD(+) = 3-amino-2-oxopropyl phosphate + CO2 + NADH [RHEA:32275]
Step 5 of 5: pyridoxine 5'-phosphate synthase (EC 2.6.99.2). Genes: pdxJ (HR45_07445, A0A094K0X8)
  3-amino-2-oxopropyl phosphate + 1-deoxy-D-xylulose 5-phosphate = pyridoxine 5'-phosphate + phosphate + 2 H2O + H(+) [RHEA:15265]

Pathway: pyridoxine 5'-phosphate biosynthesis (cofactor biosynthesis) in Shewanella mangrovi.
